A KEGG organism pathway
Organism: Streptomyces fungicidicus (Prokaryotes > Bacteria > Actinomycetota > Streptomyces)
Derived from the reference map by orthology, which does not show that the pathway is active here.

## Reactions
* L-Tyrosine <=> 3-(4-Hydroxyphenyl)pyruvate. L-Tyrosine + 2-Oxoglutarate <=> 3-(4-Hydroxyphenyl)pyruvate + L-Glutamate (R00734, EC 2.6.1.1, 2.6.1.9). Catalysed by aspartate aminotransferase: CNQ36_20890; histidinol-phosphate aminotransferase: CNQ36_08020, CNQ36_09085, hisC (CNQ36_17205).
* Prephenate => 3-(4-Hydroxyphenyl)pyruvate. Prephenate + NAD+ <=> 3-(4-Hydroxyphenyl)pyruvate + CO2 + NADH + H+ (R01728, EC 1.3.1.12). Catalysed by prephenate dehydrogenase: CNQ36_07485, CNQ36_25565.

## Compounds on the reference map, across all species
L-Tyrosine; L-Proline; Prephenate; 3-(4-Hydroxyphenyl)pyruvate; Coumermycin A1; Novobiocin; Clorobiocin; 3-Dimethylallyl-4-hydroxyphenylpyruvate; 3-Dimethylallyl-4-hydroxymandelic acid; 3-Dimethylallyl-4-hydroxybenzoate; 3-Dimethylallyl-4-hydroxybenzaldehyde; 3-Dimethylallyl-beta-hydroxy-L-tyrosyl-[pcp]; L-Tyrosyl-[pcp]; beta-Hydroxy-L-tyrosyl-[pcp]; beta-Keto-L-tyrosyl-[pcp]; 2-Hydroxy-beta-keto-L-tyrosyl-[pcp]; 3-Amino-4,7-dihydroxycoumarin; 3-Amino-4,7-dihydroxy-8-chlorocoumarin; L-Prolyl-[pcp]; Chlorobiocic acid; Novclobiocin 105; Novclobiocin 104; Novobiocic acid; Demethyldecarbamoylnovobiocin; Decarbamoylnovobiocin; 3-Methylpyrrole-2,4-dicarboxylic acid; Coumermic acid; Coumermycin D; dTDP-5-dimethyl-L-lyxose; Pyrrole-2-carbonyl-[pcp]; 8-Demethylnovobiocic acid; 5-[[(4,7-Dihydroxy-2-oxo-2H-1-benzopyran-3-yl)amino]carbonyl]-4-methyl-1H-pyrrole-3-carboxylate

The pathway described above: Novobiocin biosynthesis - Streptomyces fungicidicus
KEGG pathway sfug00401
Class: Metabolism > Biosynthesis of other secondary metabolites

## Related pathways
* Arginine and proline metabolism; Phenylalanine, tyrosine and tryptophan biosynthesis; Polyketide sugar unit biosynthesis
